Target: Rgs9bp
Organism: Mus musculus (translated from human by orthology)
Identifier: Q148R9
Protein name: Regulator of G protein signaling 9-binding protein

Regulation collected from pathway and interaction resources:
Binding partners, no direction known: Rgs9 [HPRD, Wang; PMID 12119397]